# Mismatch repair - Crenobacter cavernae
KEGG pathway ccah03430
Organism: Crenobacter cavernae (Prokaryotes > Bacteria > Betaproteobacteria > Crenobacter)
Projected from a reference pathway through KEGG orthologs, so not all of it need apply to this organism.
Class: Genetic Information Processing > Replication and repair

DNA mismatch repair (MMR) is a highly conserved biological pathway that plays a key role in maintaining genomic stability. MMR corrects DNA mismatches generated during DNA replication, thereby preventing mutations from becoming permanent in dividing cells. MMR also suppresses homologous recombination and was recently shown to play a role in DNA damage signaling. Defects in MMR are associated with genome-wide instability, predisposition to certain types of cancer including HNPCC, resistance to certain chemotherapeutic agents, and abnormalities in meiosis and sterility in mammalian systems. The Escherichia coli MMR pathway has been extensively studied and is well characterized. In E. coli, the mismatch-activated MutS-MutL-ATP complex licenses MutH to incise the nearest unmethylated GATC sequence. UvrD and an exonuclease generate a gap. This gap is filled by pol III and DNA ligase. The GATC sites are then methylated by Dam. Several human MMR proteins have been identified based on their homology to E. coli MMR proteins. These include human homologs of MutS and MutL. Although E. coli MutS and MutL proteins are homodimers, human MutS and MutL homologs are heterodimers. The role of hemimethylated dGATC sites as a signal for strand discrimination is not conserved from E. coli to human. Human MMR is presumed to be nick-directed in vivo, and is thought to discriminate daughter and template strands using a strand-specific nick.

## Genes
- mutS (DWG20_08495): DNA mismatch repair protein MutS [K03555]
- DWG20_00475: DNA mismatch repair endonuclease MutL [K03572]
- DWG20_04235: DNA helicase II [K03657; EC 5.6.2.4]
- DWG20_07610: ATP-dependent helicase [K03657; EC 5.6.2.4]
- DWG20_00500: exodeoxyribonuclease I [K01141; EC 3.1.11.1]
- DWG20_01725: exodeoxyribonuclease VII large subunit [K03601; EC 3.1.11.6]
- DWG20_13740: exodeoxyribonuclease VII small subunit [K03602; EC 3.1.11.6]
- recJ (DWG20_13095): single-stranded-DNA-specific exonuclease RecJ [K07462; EC 3.1.-.-]
- ssb (DWG20_00630): single-stranded DNA-binding protein [K03111]
- DWG20_14750: DNA polymerase III subunit alpha [K02337; EC 2.7.7.7]
- DWG20_06105: DNA polymerase III subunit beta [K02338; EC 2.7.7.7]
- DWG20_12080: hypothetical protein [K02338; EC 2.7.7.7]
- DWG20_13910: DNA polymerase III subunit gamma/tau [K02343; EC 2.7.7.7]
- DWG20_06430: DNA polymerase III subunit delta [K02340; EC 2.7.7.7]
- holB (DWG20_01910): DNA polymerase III subunit delta' [K02341; EC 2.7.7.7]
- DWG20_15535: DNA polymerase III subunit epsilon [K02342; EC 2.7.7.7]
- DWG20_15675: 3'-5' exonuclease [K02342; EC 2.7.7.7]
- DWG20_01170: ethanolamine utilization protein [K02342; EC 2.7.7.7]
- DWG20_11460: DNA polymerase III subunit chi [K02339; EC 2.7.7.7]
- DWG20_07880: NAD-dependent DNA ligase LigA [K01972; EC 6.5.1.2]
